Glycogen biosynthesis in Labeo rohita

Class: Glycan biosynthesis. Proteins placed by automatic annotation (unreviewed entries).

Member: glycogen(starch) synthase (EC 2.4.1.11). Genes: ROHU_029275 (A0A498LZL8), ROHU_026590 (A0A498MD49)
  [(1->4)-alpha-D-glucosyl](n) + UDP-alpha-D-glucose = [(1->4)-alpha-D-glucosyl](n+1) + UDP + H(+) [RHEA:18549]
Member: UTP--glucose-1-phosphate uridylyltransferase (EC 2.7.7.9). Genes: ROHU_011258 (A0A498LPT3), ROHU_018147 (A0A498NFB1)
  alpha-D-glucose 1-phosphate + UTP + H(+) = UDP-alpha-D-glucose + diphosphate [RHEA:19889]
